Organism: Kuraishia capsulata CBS 1993. Proteins placed by automatic annotation (unreviewed entries).

Sub-pathway: L-valine from pyruvate
Step 1 of 4: acetolactate synthase (EC 2.2.1.6). Genes: KUCA_T00001231001 (W6MGK6)
  2 pyruvate + H(+) = (2S)-2-acetolactate + CO2 [RHEA:25249]
Step 3 of 4: dihydroxy-acid dehydratase (EC 4.2.1.9). Genes: KUCA_T00005333001 (W6MXR4)
  (2R,3R)-2,3-dihydroxy-3-methylpentanoate = (S)-3-methyl-2-oxopentanoate + H2O [RHEA:27694]
  (2R)-2,3-dihydroxy-3-methylbutanoate = 3-methyl-2-oxobutanoate + H2O [RHEA:24809]

Not placed at a step:
Other members. Genes: KUCA_T00002624001 (W6MK19), KUCA_T00003561001 (W6MMZ2)

Pathway: L-valine biosynthesis (amino-acid biosynthesis) in Kuraishia capsulata CBS 1993.
